A KEGG organism pathway
Organism: Mycolicibacterium sarraceniae (Prokaryotes > Bacteria > Actinomycetota > Mycolicibacterium)
The steps and any description are KEGG's general ones. This genome's genes are matched to them by orthology.

[Reactions]
- Urea => CO2. Urea + H2O <=> CO2 + 2 Ammonia (R00131, EC 3.5.1.5). Catalysed by urease subunit alpha: ureC (MSAR_39120); urease subunit beta: MSAR_28700, ureB (MSAR_39110); urease subunit gamma: MSAR_28710, ureA (MSAR_39100).
- Urea => Urea-1-carboxylate. ATP + Urea + HCO3- <=> ADP + Orthophosphate + Urea-1-carboxylate (R00774, EC 6.3.4.6). Catalysed by urea/guanidine carboxylase: MSAR_35390.
- Urea => HCO3-. Urea + 2 H2O <=> HCO3- + 2 Ammonia (R13420, EC 3.5.1.5). Catalysed by urease subunit alpha: ureC; urease subunit beta: MSAR_28700, ureB; urease subunit gamma: MSAR_28710, ureA.
- Biuret => Urea-1-carboxylate. Biuret + H2O <=> Urea-1-carboxylate + Ammonia (R05563, EC 3.5.1.84). Catalysed by biuret amidohydrolase: MSAR_38610.
- ATP + Guanidine + HCO3- <=> ADP + Orthophosphate + Carboxyguanidine (R13626, EC 6.3.4.26). Catalysed by urea/guanidine carboxylase: MSAR_35390.

Name of this pathway: Atrazine degradation - Mycolicibacterium sarraceniae
KEGG pathway msar00791
Class: Metabolism > Xenobiotics biodegradation and metabolism
